DNA replication in Brevibacillus laterosporus

Class: Genetic information processing. Proteins placed by automatic annotation (unreviewed entries).

Member: ribonucleoside-diphosphate reductase (EC 1.17.4.1). Genes: nrdE (EEL30_18970, A0A518VB23), nrdF (EEL30_18965, A0A518VB28), nrdE (EEL30_21440, A0A518VC91), nrdF (EEL30_21435, A0A518VC93)
  a 2'-deoxyribonucleoside 5'-diphosphate + [thioredoxin]-disulfide + H2O = a ribonucleoside 5'-diphosphate + [thioredoxin]-dithiol [RHEA:23252]
